IMP biosynthesis via de novo pathway in Bifidobacterium moukalabense DSM 27321

Class: Purine metabolism. Proteins placed by automatic annotation (unreviewed entries).

Sub-pathway: IMP from 5-formamido-1-(5-phospho-D-ribosyl)imidazole-4-carboxamide
Step 1 of 1: IMP cyclohydrolase (EC 3.5.4.10); phosphoribosylaminoimidazolecarboxamide formyltransferase (EC 2.1.2.3). Genes: purH (BMOU_1077, W4N8Z3)
  IMP + H2O = 5-formamido-1-(5-phospho-D-ribosyl)imidazole-4-carboxamide [RHEA:18445]
  (6R)-10-formyltetrahydrofolate + 5-amino-1-(5-phospho-beta-D-ribosyl)imidazole-4-carboxamide = 5-formamido-1-(5-phospho-D-ribosyl)imidazole-4-carboxamide + (6S)-5,6,7,8-tetrahydrofolate [RHEA:22192]

Sub-pathway: N(1)-(5-phospho-D-ribosyl)glycinamide from 5-phospho-alpha-D-ribose 1-diphosphate
Step 1 of 2: amidophosphoribosyltransferase (EC 2.4.2.14). Genes: purF (BMOU_1969, W4N7P4)
  5-phospho-beta-D-ribosylamine + L-glutamate + diphosphate = 5-phospho-alpha-D-ribose 1-diphosphate + L-glutamine + H2O [RHEA:14905]
Step 2 of 2: phosphoribosylamine--glycine ligase (EC 6.3.4.13). Genes: purD (BMOU_1967, W4N9D4)
  5-phospho-beta-D-ribosylamine + glycine + ATP = N(1)-(5-phospho-beta-D-ribosyl)glycinamide + ADP + phosphate + H(+) [RHEA:17453]

Sub-pathway: N(2)-formyl-N(1)-(5-phospho-D-ribosyl)glycinamide from N(1)-(5-phospho-D-ribosyl)glycinamide (formate route)
Step 1 of 1: phosphoribosylglycinamide formyltransferase 2 (EC 6.3.1.21). Genes: purT (BMOU_1974, W4N7P9)
  N(1)-(5-phospho-beta-D-ribosyl)glycinamide + formate + ATP = N(2)-formyl-N(1)-(5-phospho-beta-D-ribosyl)glycinamide + ADP + phosphate + H(+) [RHEA:24829]

Sub-pathway: 5-amino-1-(5-phospho-D-ribosyl)imidazole from N(2)-formyl-N(1)-(5-phospho-D-ribosyl)glycinamide
Step 2 of 2: phosphoribosylformylglycinamidine cyclo-ligase (EC 6.3.3.1). Genes: purM (BMOU_1968, W4N7T5)
  2-formamido-N(1)-(5-O-phospho-beta-D-ribosyl)acetamidine + ATP = 5-amino-1-(5-phospho-beta-D-ribosyl)imidazole + ADP + phosphate + H(+) [RHEA:23032]

Sub-pathway: 5-amino-1-(5-phospho-D-ribosyl)imidazole-4-carboxylate from 5-amino-1-(5-phospho-D-ribosyl)imidazole (N5-CAIR route)
Step 1 of 2: 5-(carboxyamino)imidazole ribonucleotide synthase (EC 6.3.4.18). Genes: purK (BMOU_1957, W4N9C6)
  5-amino-1-(5-phospho-beta-D-ribosyl)imidazole + hydrogencarbonate + ATP = 5-carboxyamino-1-(5-phospho-D-ribosyl)imidazole + ADP + phosphate + 2 H(+) [RHEA:19317]
Step 2 of 2: 5-(carboxyamino)imidazole ribonucleotide mutase (EC 5.4.99.18). Genes: purE (BMOU_1956, W4N8V0)
  5-carboxyamino-1-(5-phospho-D-ribosyl)imidazole + H(+) = 5-amino-1-(5-phospho-D-ribosyl)imidazole-4-carboxylate [RHEA:13193]

Sub-pathway: 5-amino-1-(5-phospho-D-ribosyl)imidazole-4-carboxamide from 5-amino-1-(5-phospho-D-ribosyl)imidazole-4-carboxylate
Step 1 of 2: phosphoribosylaminoimidazolesuccinocarboxamide synthase (EC 6.3.2.6). Genes: purC (BMOU_1973, W4N7U0)
  5-amino-1-(5-phospho-D-ribosyl)imidazole-4-carboxylate + L-aspartate + ATP = (2S)-2-[5-amino-1-(5-phospho-beta-D-ribosyl)imidazole-4-carboxamido]succinate + ADP + phosphate + 2 H(+) [RHEA:22628]
